Exopolysaccharide biosynthesis - Sulfitobacter faviae
KEGG pathway sfav00543
Organism: Sulfitobacter faviae (Prokaryotes > Bacteria > Alphaproteobacteria > Sulfitobacter)
Derived from the reference map by orthology, which does not show that the pathway is active here.
Class: Metabolism > Glycan biosynthesis and metabolism

[Genes]
- cysE (PL335_09105): serine O-acetyltransferase [K00640; EC 2.3.1.30]
- PL335_07495: polysaccharide pyruvyl transferase family protein [K13665]
